Cysteine biosynthesis in Mucinivorans hirudinis

Genome GCA_000723505.1 (Bacteroidota); 3 of 8 orthologous groups present.

- CysN, Sulfate adenylyltransferase large subunit (COG2895; EC 2.7.7.4): BN938_2741 (CDN32810.1, 420 aa)
- CysH, Phosphoadenylyl sulfate (PAPS) reductase (COG0175; EC 1.8.4.8): BN938_1256 (CDN31349.1, 232 aa), BN938_2739 (CDN32808.1, 299 aa)
- CysK, Cysteine synthase (COG0031; EC 2.5.1.47): BN938_0944 (CDN31043.1, 337 aa)
Not found in this genome: MET3 (COG2046), CysC (COG0529), CysJ (COG0369), CysI (COG0155), CysE (COG1045)
